Organism: Hwanghaeella grinnelliae. Proteins placed by automatic annotation (unreviewed entries).

Sub-pathway: XMP from xanthine
Step 1 of 1: xanthine phosphoribosyltransferase (EC 2.4.2.22); hypoxanthine phosphoribosyltransferase (EC 2.4.2.8). Genes: gpt (EOI86_12395, A0A437QNC1)
  XMP + diphosphate = xanthine + 5-phospho-alpha-D-ribose 1-diphosphate [RHEA:10800]
  IMP + diphosphate = hypoxanthine + 5-phospho-alpha-D-ribose 1-diphosphate [RHEA:17973]
  GMP + diphosphate = guanine + 5-phospho-alpha-D-ribose 1-diphosphate [RHEA:25424]

Pathway: XMP biosynthesis via salvage pathway (purine metabolism) in Hwanghaeella grinnelliae.
